A KEGG organism pathway
Organism: Ursus maritimus (polar bear) (Eukaryotes > Animals > Mammals > Carnivora)
The steps and any description are KEGG's general ones. This genome's genes are matched to them by orthology.

## Reaction sequence 1
1. Uracil <=> 5,6-Dihydrouracil. 5,6-Dihydrouracil + NADP+ <=> Uracil + NADPH + H+ (R00978, EC 1.3.1.2). Catalysed by dihydropyrimidine dehydrogenase (NADP+): DPYD (103669348).
2. 5,6-Dihydrouracil => 3-Ureidopropionate. 5,6-Dihydrouracil + H2O <=> 3-Ureidopropionate (R02269, EC 3.5.2.2). Catalysed by dihydropyrimidinase: DPYS (103661646).
3. 3-Ureidopropionate => beta-Alanine. 3-Ureidopropionate + H2O <=> beta-Alanine + CO2 + Ammonia (R00905, EC 3.5.1.6). Catalysed by beta-ureidopropionase: UPB1 (103669203).
4. New starting compound: Thymine => (R)-5,6-Dihydrothymine. (R)-5,6-Dihydrothymine + NADP+ <=> Thymine + NADPH + H+ (R01415, EC 1.3.1.2). Catalysed by dihydropyrimidine dehydrogenase (NADP+): DPYD.
5. (R)-5,6-Dihydrothymine => (R)-3-Ureidoisobutyrate. (R)-5,6-Dihydrothymine + H2O <=> (R)-3-Ureidoisobutyrate (R03055, EC 3.5.2.2). Catalysed by dihydropyrimidinase: DPYS.
6. (R)-3-Ureidoisobutyrate => (R)-3-Amino-2-methylpropanoate. (R)-3-Ureidoisobutyrate + H2O <=> (R)-3-Amino-2-methylpropanoate + CO2 + Ammonia (R04666, EC 3.5.1.6). Catalysed by beta-ureidopropionase: UPB1.

## Further reactions
* (R)-4'-Phosphopantothenoyl-L-cysteine => Pantetheine 4'-phosphate. (R)-4'-Phosphopantothenoyl-L-cysteine <=> Pantetheine 4'-phosphate + CO2 (R03269, EC 4.1.1.36). Catalysed by phosphopantothenoylcysteine decarboxylase: PPCDC (103678982).
* Pantetheine 4'-phosphate <=> Dephospho-CoA. ATP + Pantetheine 4'-phosphate <=> Diphosphate + Dephospho-CoA (R03035, EC 2.7.7.3). Catalysed by phosphopantetheine adenylyltransferase / dephospho-CoA kinase: COASY (103672577).
* L-Valine <=> 3-Methyl-2-oxobutanoic acid. L-Valine + 2-Oxoglutarate <=> 3-Methyl-2-oxobutanoic acid + L-Glutamate (R01214, EC 2.6.1.42). Catalysed by branched-chain amino acid aminotransferase: BCAT2 (103657103), BCAT1 (103665239).
* L-Aspartate => beta-Alanine. L-Aspartate <=> beta-Alanine + CO2 (R00489, EC 4.1.1.11). Catalysed by sulfinoalanine decarboxylase / aspartate 1-decarboxylase: CSAD (103675520), GADL1 (103680084).
* Pantothenate => D-4'-Phosphopantothenate. ATP + Pantothenate <=> ADP + D-4'-Phosphopantothenate (R03018, EC 2.7.1.33). Catalysed by type II pantothenate kinase: PANK3 (103664508), PANK1 (103667942), PANK2 (103674400).
* Dephospho-CoA => CoA. ATP + Dephospho-CoA <=> ADP + CoA (R00130, EC 2.7.1.24). Catalysed by phosphopantetheine adenylyltransferase / dephospho-CoA kinase: COASY.
* 3-Aminopropanal => beta-Alanine. 3-Aminopropanal + NAD+ + H2O <=> beta-Alanine + NADH + H+ (R00904, EC 1.2.1.3). Catalysed by aldehyde dehydrogenase (NAD+): ALDH16A1 (103657124), ALDH3A2 (103658508), ALDH2 (103661184), ALDH1B1 (103678491).
* Pantetheine 4'-phosphate <=> Dephospho-CoA. Dephospho-CoA + H2O <=> Pantetheine 4'-phosphate + AMP (R03036, EC 3.6.1.9). Catalysed by ectonucleotide pyrophosphatase/phosphodiesterase family member 1/3: ENPP3 (103663410), ENPP1 (103663506).
* CoA + Apo-[acyl-carrier protein] => Acyl-carrier protein + Adenosine 3',5'-bisphosphate. CoA + Apo-[acyl-carrier protein] <=> Adenosine 3',5'-bisphosphate + Acyl-carrier protein (R01625, EC 2.7.8.-). Catalysed by 4'-phosphopantetheinyl transferase: AASDHPPT (103662434).
* Pantetheine => Pantetheine 4'-phosphate. ATP + Pantetheine <=> ADP + Pantetheine 4'-phosphate (R02971, EC 2.7.1.33). Catalysed by type II pantothenate kinase: PANK3, PANK1, PANK2.
* Pantetheine => Pantothenate. Pantetheine + H2O <=> Pantothenate + Cysteamine (R02973, EC 3.5.1.92). Catalysed by pantetheine hydrolase: VNN1 (103663395).
* N-((R)-Pantothenoyl)-L-cysteine => (R)-4'-Phosphopantothenoyl-L-cysteine. ATP + N-((R)-Pantothenoyl)-L-cysteine <=> ADP + (R)-4'-Phosphopantothenoyl-L-cysteine (R04391, EC 2.7.1.33). Catalysed by type II pantothenate kinase: PANK3, PANK1, PANK2.

The pathway described above: Pantothenate and CoA biosynthesis - Ursus maritimus (polar bear)
KEGG pathway umr00770
Class: Metabolism > Metabolism of cofactors and vitamins

## Modules complete in this genome
* Pyrimidine degradation, uracil => beta-alanine, thymine => 3-aminoisobutanoate (M00046)
